Organism: Lobosporangium transversale. Proteins placed by automatic annotation (unreviewed entries).

Sub-pathway: CO(2) and NH(3) from urea (urease route)
Step 1 of 1: urease (EC 3.5.1.5). Genes: BCR41DRAFT_355860 (A0A1Y2GNR0)
  urea + 2 H2O + H(+) = hydrogencarbonate + 2 NH4(+) [RHEA:20557]

Pathway: urea degradation (nitrogen metabolism) in Lobosporangium transversale.
